Organism: Lonicera japonica
Source: MapMan bin assignment (PLAZA 5.0)

Genes assigned to this bin (2):
- Lj2C7T6
- Lj4A828T49

MapMan bin: Multi-process regulation > Programmed Cell Death (PCD) system > vacuole-mediated cell death > metacaspase-like regulator (MCP2)
Identifier: 27.2.4.3
Parent bin: Multi-process regulation > Programmed Cell Death (PCD) system > vacuole-mediated cell death
